Lrch4
Organism: Rattus norvegicus (translated from human by orthology)
Evidence: text mining, prediction, high-throughput screens or automatic expansion of pathway diagrams; not curated as such by hand
Identifier: E9PSW6

Text-mined or predicted regulation:
1. Egf acts on Lrch4 [BEL-Large-Corpus; PMID 17081983]
2. Transcription factors without a cited paper, each regulates transcription of Lrch4: A0A0A0MY02, Cebpz, Rara, Srebf2 [ReMap, DoRothEA confidence D]; A0A8I5ZMQ8, Egr1, Tfap2c [PAZAR, DoRothEA confidence D]; Fos, Nfya, Nfyb, Sp1, Sp2, Zeb1 [ENCODE-proximal]; Irf3 [ENCODE-proximal, ReMap, DoRothEA confidence D]